# Nitrogen metabolism - Lysinibacillus varians
KEGG pathway lgy00910
Organism: Lysinibacillus varians (Prokaryotes > Bacteria > Bacilli > Lysinibacillus)
Derived from the reference map by orthology, which does not show that the pathway is active here.
Class: Metabolism > Energy metabolism

## Reactions
Carbamoyl phosphate => Carbamate. ATP + Carbamate <=> ADP + Carbamoyl phosphate (R01395, EC 2.7.2.2). Catalysed by carbamate kinase: T479_11465.
Ammonia => L-Glutamine. ATP + L-Glutamate + Ammonia <=> ADP + Orthophosphate + L-Glutamine (R00253, EC 6.3.1.2). Catalysed by glutamine synthetase: T479_05630, T479_06320.
L-Glutamate <=> Ammonia. L-Glutamate + NAD+ + H2O <=> 2-Oxoglutarate + Ammonia + NADH + H+ (R00243, EC 1.4.1.2). Catalysed by glutamate dehydrogenase: T479_18370.
L-Glutamate <=> Ammonia. L-Glutamate + NADP+ + H2O <=> 2-Oxoglutarate + Ammonia + NADPH + H+ (R00248, EC 1.4.1.4). Catalysed by glutamate dehydrogenase (NADP+): T479_08420.
CO2 => HCO3-. HCO3- + H+ <=> CO2 + H2O (R10092, EC 4.2.1.1). Catalysed by carbonic anhydrase: T479_20500.
2-Nitropropane => Nitrite. Ethylnitronate + Oxygen + Reduced FMN <=> Acetaldehyde + Nitrite + FMN + H2O (R00025, EC 1.13.12.16). Catalysed by nitronate monooxygenase: T479_14320, T479_14350.
Formamide => Ammonia + Formate. Formamide + H2O <=> Formate + Ammonia (R00524, EC 3.5.1.49). Catalysed by formamidase: T479_00845.
